Carbohydrate-active enzymes of one genome, by CAZy family (locus or protein name [GenBank protein]).
Glycoside Hydrolases (GH) in 50 proteins; GlycosylTransferases (GT) in 77 proteins; Carbohydrate Esterases (CE) in 5 proteins; Carbohydrate-Binding Modules (CBM) in 12 proteins

GH2 (1): BCC0191_004752 [XHO61631.1]
GH3 (4): BCC0191_004284 [XHO61163.1]; BCC0191_002381 [XHO59337.1]; BCC0191_001068 [XHO58024.1]; BCC0191_004768 [XHO61647.1]
GH8 (1): BCC0191_001328 [XHO58284.1]
GH13 (2): BCC0191_006366 [XHO63233.1]; BCC0191_006371 [XHO63238.1]
GH15 (2): BCC0191_006328 [XHO63195.1]; BCC0191_002273 [XHO59229.1]
GH18+CBM5+CBM5 (1): BCC0191_001616 [XHO58572.1]
GH19 (1): BCC0191_004077 [XHO60956.1]
GH20 (1): BCC0191_002789 [XHO59745.1]
GH23 (3): BCC0191_003735 [XHO60614.1]; BCC0191_003011 [XHO59967.1]; BCC0191_000879 [XHO57835.1]
GH23+CBM50+CBM50 (1): BCC0191_001243 [XHO58199.1]
GH24 (1): BCC0191_003950 [XHO60829.1]
GH28 (2): BCC0191_003289 [XHO60168.1]; BCC0191_005966 [XHO62833.1]
GH31 (1): BCC0191_004802 [XHO61681.1]
GH32 (1): BCC0191_004677 [XHO61556.1]
GH37 (1): BCC0191_003972 [XHO60851.1]
GH38 (1): BCC0191_006482 (fragment) [XHO63349.1]
GH42 (2): BCC0191_006091 [XHO62958.1]; BCC0191_003263 [XHO60142.1]
GH53 (1): BCC0191_006093 [XHO62960.1]
GH68 (1): BCC0191_004676 [XHO61555.1]
GH73 (1): BCC0191_002993 [XHO59949.1]
GH77 (1): BCC0191_006370 [XHO63237.1]
GH87 (2): BCC0191_002351 [XHO59307.1]; BCC0191_004756 [XHO61635.1]
GH102 (1): BCC0191_000500 [XHO57456.1]
GH103 (1): BCC0191_000986 [XHO57942.1]
GH176 (1): BCC0191_003900 [XHO60779.1]
GHnc (7): BCC0191_004324 [XHO61203.1]; BCC0191_006660 [XHO63527.1]; BCC0191_003994 [XHO60873.1]; BCC0191_000082 [XHO57038.1]; BCC0191_001186 [XHO58142.1]; BCC0191_004668 [XHO61547.1]; BCC0191_001311 [XHO58267.1]
GHnc+GH13 (1): BCC0191_006365 [XHO63232.1]
GT1 (2): BCC0191_005293 [XHO62172.1]; BCC0191_003767 [XHO60646.1]
GT2 (19): BCC0191_002259 [XHO59215.1]; BCC0191_006051 [XHO62918.1]; BCC0191_001801 [XHO58757.1]; BCC0191_005184 [XHO62063.1]; BCC0191_004856 [XHO61735.1]; BCC0191_002343 [XHO59299.1]; BCC0191_002724 [XHO59680.1]; BCC0191_001333 [XHO58289.1]; BCC0191_003769 [XHO60648.1]; BCC0191_005277 [XHO62156.1]; BCC0191_003323 [XHO60202.1]; BCC0191_002258 [XHO59214.1]; BCC0191_004941 [XHO61820.1]; BCC0191_006425 [XHO63292.1]; BCC0191_004975 [XHO61854.1]; BCC0191_006420 [XHO63287.1]; BCC0191_000833 [XHO57789.1]; BCC0191_000033 [XHO56989.1]; BCC0191_004757 [XHO61636.1]
GT4 (17): BCC0191_001105 [XHO58061.1]; BCC0191_002219 [XHO59175.1]; BCC0191_004758 [XHO61637.1]; BCC0191_004759 [XHO61638.1]; BCC0191_005181 [XHO62060.1]; BCC0191_006423 [XHO63290.1]; BCC0191_001187 [XHO58143.1]; BCC0191_000824 [XHO57780.1]; BCC0191_000832 [XHO57788.1]; BCC0191_001189 [XHO58145.1]; BCC0191_005180 [XHO62059.1]; BCC0191_001826 [XHO58782.1]; BCC0191_000723 [XHO57679.1]; BCC0191_006416 [XHO63283.1]; BCC0191_000195 [XHO57151.1]; BCC0191_000825 [XHO57781.1]; BCC0191_005598 [XHO62477.1]
GT4+GT4 (1): BCC0191_005045 [XHO61924.1]
GT4+GT4+GT4 (1): BCC0191_000821 [XHO57777.1]
GT9 (7): BCC0191_006424 [XHO63291.1]; BCC0191_002261 [XHO59217.1]; BCC0191_000914 [XHO57870.1]; BCC0191_002608 [XHO59564.1]; BCC0191_000836 [XHO57792.1]; BCC0191_006427 [XHO63294.1]; BCC0191_002262 [XHO59218.1]
GT19 (1): BCC0191_001941 [XHO58897.1]
GT20 (3): BCC0191_001103 [XHO58059.1]; BCC0191_004503 [XHO61382.1]; BCC0191_002360 [XHO59316.1]
GT21 (2): BCC0191_001115 [XHO58071.1]; BCC0191_003716 [XHO60595.1]
GT25 (1): BCC0191_006203 [XHO63070.1]
GT28 (1): BCC0191_000521 [XHO57477.1]
GT30 (1): BCC0191_000838 [XHO57794.1]
GT41 (4): BCC0191_000184 [XHO57140.1]; BCC0191_000185 [XHO57141.1]; BCC0191_000180 [XHO57136.1]; BCC0191_000183 [XHO57139.1]
GT51 (7): BCC0191_001896 [XHO58852.1]; BCC0191_000571 [XHO57527.1]; BCC0191_004316 [XHO61195.1]; BCC0191_003428 [XHO60307.1]; BCC0191_000353 [XHO57309.1]; BCC0191_004598 [XHO61477.1]; BCC0191_003599 [XHO60478.1]
GT83 (1): BCC0191_001798 [XHO58754.1]
GT84+GH189+GH94 (1): BCC0191_005009 [XHO61888.1]
GT104 (1): BCC0191_001071 [XHO58027.1]
GT107+GT107 (1): BCC0191_000730 [XHO57686.1]
GT119 (2): BCC0191_000519 [XHO57475.1]; BCC0191_003095 [XHO60051.1]
GT121 (2): BCC0191_001185 [XHO58141.1]; BCC0191_002260 [XHO59216.1]
GTnc (2): BCC0191_005183 [XHO62062.1]; BCC0191_000174 [XHO57130.1]
CE4 (1): BCC0191_001911 [XHO58867.1]
CE4+GH153 (1): BCC0191_004855 [XHO61734.1]
CE9 (1): BCC0191_002793 [XHO59749.1]
CE11 (2): BCC0191_000735 [XHO57691.1]; BCC0191_000528 [XHO57484.1]
CBM32 (1): BCC0191_003775 [XHO60654.1]
CBM48+GH13 (3): BCC0191_006369 [XHO63236.1]; BCC0191_006367 [XHO63234.1]; BCC0191_006368 [XHO63235.1]
CBM50 (6): BCC0191_001277 [XHO58233.1]; BCC0191_001384 [XHO58340.1]; BCC0191_005105 [XHO61984.1]; BCC0191_004201 [XHO61080.1]; BCC0191_001763 [XHO58719.1]; BCC0191_001821 [XHO58777.1]

Together, these records describe Burkholderia ambifaria BCC0191.